Amino sugar and nucleotide sugar metabolism - Turicibacter sp. H121
KEGG pathway tur00520
Organism: Turicibacter sp. H121 (Prokaryotes > Bacteria > other Bacillota > Turicibacter)
The steps and any description are KEGG's general ones. This genome's genes are matched to them by orthology.
Class: Metabolism > Glycan biosynthesis and metabolism

UDP-MurNAc biosynthesis, Fru-6P => UDP-MurNAc (module M00995, complete in this genome):
1) D-Fructose 6-phosphate => D-Glucosamine 6-phosphate. L-Glutamine + D-Fructose 6-phosphate <=> L-Glutamate + D-Glucosamine 6-phosphate (R00768, EC 2.6.1.16). Catalysed by glutamine---fructose-6-phosphate transaminase (isomerizing): AT726_06825.
2) D-Glucosamine 6-phosphate <=> alpha-D-Glucosamine 1-phosphate. alpha-D-Glucosamine 1-phosphate <=> D-Glucosamine 6-phosphate (R02060, EC 5.4.2.10). Catalysed by phosphoglucosamine mutase: AT726_06820.
3) alpha-D-Glucosamine 1-phosphate => N-Acetyl-alpha-D-glucosamine 1-phosphate. Acetyl-CoA + alpha-D-Glucosamine 1-phosphate <=> CoA + N-Acetyl-alpha-D-glucosamine 1-phosphate (R05332, EC 2.3.1.157). Catalysed by bifunctional UDP-N-acetylglucosamine pyrophosphorylase / glucosamine-1-phosphate N-acetyltransferase: glmU (AT726_05575).
4) N-Acetyl-alpha-D-glucosamine 1-phosphate => UDP-N-acetyl-alpha-D-glucosamine. UTP + N-Acetyl-alpha-D-glucosamine 1-phosphate <=> Diphosphate + UDP-N-acetyl-alpha-D-glucosamine (R00416, EC 2.7.7.23). Catalysed by bifunctional UDP-N-acetylglucosamine pyrophosphorylase / glucosamine-1-phosphate N-acetyltransferase: glmU.
5) UDP-N-acetyl-alpha-D-glucosamine => UDP-N-acetyl-3-(1-carboxyvinyl)-D-glucosamine. Phosphoenolpyruvate + UDP-N-acetyl-alpha-D-glucosamine <=> UDP-N-acetyl-3-(1-carboxyvinyl)-D-glucosamine + Orthophosphate (R00660, EC 2.5.1.7). Catalysed by UDP-N-acetylglucosamine 1-carboxyvinyltransferase: AT726_04945.
6) UDP-N-acetyl-3-(1-carboxyvinyl)-D-glucosamine => UDP-N-acetylmuramate. UDP-N-acetylmuramate + NAD+ <=> UDP-N-acetyl-3-(1-carboxyvinyl)-D-glucosamine + NADH + H+ (R03191, EC 1.3.1.98). Catalysed by UDP-N-acetylmuramate dehydrogenase: AT726_00620. Alternatively: UDP-N-acetylmuramate + NADP+ <=> UDP-N-acetyl-3-(1-carboxyvinyl)-D-glucosamine + NADPH + H+ (R03192, EC 1.3.1.98). Catalysed by UDP-N-acetylmuramate dehydrogenase: AT726_00620.

UDP-Glc biosynthesis, Glc => UDP-Glc (module M00549, complete in this genome):
1) alpha-D-Glucose => alpha-D-Glucose 6-phosphate. ATP + alpha-D-Glucose <=> ADP + alpha-D-Glucose 6-phosphate (R01786, EC 2.7.1.2). Catalysed by glucokinase: AT726_10580.
2) alpha-D-Glucose 6-phosphate <=> D-Glucose 1-phosphate. D-Glucose 1-phosphate <=> alpha-D-Glucose 6-phosphate (R00959, EC 5.4.2.2). Catalysed by phosphoglucomutase: AT726_08790.
3) D-Glucose 1-phosphate <=> UDP-glucose. UTP + D-Glucose 1-phosphate <=> Diphosphate + UDP-glucose (R00289, EC 2.7.7.9). Catalysed by UTP--glucose-1-phosphate uridylyltransferase: AT726_03340, AT726_05170.

UDP-Gal biosynthesis, Gal => UDP-Gal (module M00554, complete in this genome):
1) alpha-D-Galactose => alpha-D-Galactose 1-phosphate. ATP + alpha-D-Galactose <=> ADP + alpha-D-Galactose 1-phosphate (R01092, EC 2.7.1.6). Catalysed by galactokinase: AT726_09020.
2) alpha-D-Galactose 1-phosphate <=> UDP-alpha-D-galactose. UDP-glucose + alpha-D-Galactose 1-phosphate <=> D-Glucose 1-phosphate + UDP-alpha-D-galactose (R00955, EC 2.7.7.12). Catalysed by UDPglucose--hexose-1-phosphate uridylyltransferase: AT726_09025.

Further reactions:
  UDP-glucose => UDP-glucuronate. UDP-glucose + H2O + 2 NAD+ <=> UDP-glucuronate + 2 NADH + 2 H+ (R00286, EC 1.1.1.22). Catalysed by UDPglucose 6-dehydrogenase: AT726_03390.
  UDP-glucose <=> UDP-alpha-D-galactose (R00291, EC 5.1.3.2). Catalysed by UDP-glucose 4-epimerase: AT726_09030, AT726_10795.
  N-Acetyl-D-glucosamine 6-phosphate => D-Glucosamine 6-phosphate. N-Acetyl-D-glucosamine 6-phosphate + H2O <=> D-Glucosamine 6-phosphate + Acetate (R02059, EC 3.5.1.25). Catalysed by N-acetylglucosamine-6-phosphate deacetylase: AT726_07210.
  alpha-D-Glucose 6-phosphate <=> beta-D-Fructose 6-phosphate (R02740, EC 5.3.1.9). Catalysed by glucose-6-phosphate isomerase: AT726_02905.
  alpha-D-Glucose 6-phosphate <=> D-Fructose 6-phosphate (R13199, EC 5.3.1.9). Catalysed by glucose-6-phosphate isomerase: AT726_02905.
  D-Glucose 1-phosphate <=> ADP-glucose. ATP + D-Glucose 1-phosphate <=> Diphosphate + ADP-glucose (R00948, EC 2.7.7.27). Catalysed by glucose-1-phosphate adenylyltransferase: glgC (AT726_09145), AT726_09515.
  D-Fructose => D-Fructose 6-phosphate. ATP + D-Fructose <=> ADP + D-Fructose 6-phosphate (R00760, EC 2.7.1.4). Catalysed by fructokinase: AT726_01995, AT726_09430.
  D-Glucose => alpha-D-Glucose 6-phosphate. Protein N(pi)-phospho-L-histidine + D-Glucose <=> Protein histidine + alpha-D-Glucose 6-phosphate (R02738, EC 2.7.1.199). Catalysed by glucose PTS system EIICBA or EIICB component: AT726_02710, AT726_02715, AT726_10905.

Other genes on the map:
  AT726_03455: UDP-N-acetyl glucosamine 2-epimerase [K08068; EC 3.2.1.183]
  AT726_03460: polyhydroxyalkanoate biosynthesis repressor PhaR [K01654; EC 2.5.1.56]
  AT726_12405: UDP-glucose 4-epimerase [K15894; EC 4.2.1.115]
  AT726_03470: acylneuraminate cytidylyltransferase [K18431; EC 2.7.7.82]

Modules complete in this genome:
  UDP-Glc biosynthesis, Glc => UDP-Glc (M00549)
  UDP-Gal biosynthesis, Gal => UDP-Gal (M00554)
  UDP-GlcNAc biosynthesis, prokaryotes, Fru-6P => UDP-GlcNAc (M00909)
  UDP-MurNAc biosynthesis, Fru-6P => UDP-MurNAc (M00995)
